Organism: Nocardia uniformis. Proteins placed by automatic annotation (unreviewed entries).

Sub-pathway: FMN from riboflavin (ATP route)
Step 1 of 1: riboflavin kinase (EC 2.7.1.26); FAD synthase (EC 2.7.7.2). Genes: HLB23_34910 (A0A849C8I7)
  riboflavin + ATP = FMN + ADP + H(+) [RHEA:14357]
  FMN + ATP + H(+) = FAD + diphosphate [RHEA:17237]

Pathway: FMN biosynthesis (cofactor biosynthesis) in Nocardia uniformis.
